# Photosynthesis > photophosphorylation > cytochrome b6/f complex > assembly

Organism: Triticum turgidum
Source: MapMan bin assignment (PLAZA 5.0)

Photosynthesis > photophosphorylation > cytochrome b6/f complex > assembly > CCB cytochrome b6 maturation system (system IV) (9):
TRITD2Bv1G238270, TRITD3Av1G267850, TRITD3Bv1G262520, TRITD3Bv1G274920, TRITD3Av1G278950, TRITD2Av1G274400, TRITD1Av1G123400, TRITD1Av1G211210, TRITD1Bv1G116280

Photosynthesis > photophosphorylation > cytochrome b6/f complex > assembly > CCS cytochrome f/c6 maturation system (system II) (6):
TRITD3Bv1G075960, TRITD4Av1G093780, TRITD5Av1G104310, TRITD5Av1G208570, TRITD5Bv1G084880, TRITD5Bv1G204830

Photosynthesis > photophosphorylation > cytochrome b6/f complex > assembly > assembly factor (HCF153) (2):
TRITD3Av1G264380, TRITD3Bv1G259120

Photosynthesis > photophosphorylation > cytochrome b6/f complex > assembly > assembly factor (HCF222) (2):
TRITD3Av1G021070 TRITD3Bv1G024780

Photosynthesis > photophosphorylation > cytochrome b6/f complex > assembly > assembly factor (HCF164) (2):
TRITD5Bv1G204530, TRITD5Av1G208190

Photosynthesis > photophosphorylation > cytochrome b6/f complex > assembly > assembly factor (DAC) (2):
TRITD3Av1G205700 TRITD3Bv1G186330

Identifier: 1.1.2.9
Parent bin: Photosynthesis > photophosphorylation > cytochrome b6/f complex
Child terms with annotated genes: Photosynthesis > photophosphorylation > cytochrome b6/f complex > assembly > CCB cytochrome b6 maturation system (system IV) (9); Photosynthesis > photophosphorylation > cytochrome b6/f complex > assembly > CCS cytochrome f/c6 maturation system (system II) (6); Photosynthesis > photophosphorylation > cytochrome b6/f complex > assembly > assembly factor (HCF153) (2); Photosynthesis > photophosphorylation > cytochrome b6/f complex > assembly > assembly factor (HCF222) (2); Photosynthesis > photophosphorylation > cytochrome b6/f complex > assembly > assembly factor (HCF164) (2); Photosynthesis > photophosphorylation > cytochrome b6/f complex > assembly > assembly factor (DAC) (2)
